# Glycerophospholipid metabolism - Salinicoccus bachuensis
KEGG pathway sbah00564
Organism: Salinicoccus bachuensis (Prokaryotes > Bacteria > Bacilli > Salinicoccus)
Derived from the reference map by orthology, which does not show that the pathway is active here.
Only part of this genome's gene assignments is listed here.
Class: Metabolism > Lipid metabolism

Reactions
- sn-Glycero-3-phosphocholine => sn-Glycerol 3-phosphate + Choline. sn-Glycero-3-phosphocholine + H2O <=> Choline + sn-Glycerol 3-phosphate (R01030, EC 3.1.4.46). Catalysed by glycerophosphoryl diester phosphodiesterase: RQP18_11670.
- sn-Glycerol 3-phosphate => CDP-glycerol. CTP + sn-Glycerol 3-phosphate <=> Diphosphate + CDP-glycerol (R00856, EC 2.7.7.39). Catalysed by glycerol-3-phosphate cytidylyltransferase: tagD (RQP18_03350).
- sn-Glycerol 3-phosphate => 1-Acyl-sn-glycerol 3-phosphate. Acyl phosphate + sn-Glycerol 3-phosphate <=> 1-Acyl-sn-glycerol 3-phosphate + Orthophosphate (R12241, EC 2.3.1.275). Catalysed by acyl phosphate:glycerol-3-phosphate acyltransferase: plsY (RQP18_07410).
- sn-Glycero-3-phosphoethanolamine => Ethanolamine + sn-Glycerol 3-phosphate. sn-Glycero-3-phosphoethanolamine + H2O <=> Ethanolamine + sn-Glycerol 3-phosphate (R01470, EC 3.1.4.46). Catalysed by glycerophosphoryl diester phosphodiesterase: RQP18_11670.
- CDP-diacylglycerol => Phosphatidylglycerophosphate. CDP-diacylglycerol + sn-Glycerol 3-phosphate <=> CMP + Phosphatidylglycerophosphate (R01801, EC 2.7.8.5). Catalysed by CDP-diacylglycerol---glycerol-3-phosphate 3-phosphatidyltransferase: pgsA (RQP18_05275).
- Phosphatidylglycerol => Cardiolipin. 2 Phosphatidylglycerol <=> Cardiolipin + Glycerol (R07390, EC 2.7.8.-). Catalysed by cardiolipin synthase A/B: cls (RQP18_08030), cls (RQP18_10640).
